Isopentenyl diphosphate biosynthesis via DXP pathway in Nocardia tenerifensis

Class: Isoprenoid biosynthesis. Proteins placed by automatic annotation (unreviewed entries).

Sub-pathway: isopentenyl diphosphate from 1-deoxy-D-xylulose 5-phosphate
Step 1 of 6: 1-deoxy-D-xylulose-5-phosphate reductoisomerase (EC 1.1.1.267). Genes: dxr (DFR70_105156, A0A318K4V6)
  2-C-methyl-D-erythritol 4-phosphate + NADP(+) = 1-deoxy-D-xylulose 5-phosphate + NADPH + H(+) [RHEA:13717]
Step 2 of 6: 2-C-methyl-D-erythritol 4-phosphate cytidylyltransferase (EC 2.7.7.60). Genes: ispD (DFR70_103810, A0A318K4N5)
  2-C-methyl-D-erythritol 4-phosphate + CTP + H(+) = 4-CDP-2-C-methyl-D-erythritol + diphosphate [RHEA:13429]
Step 3 of 6: 4-(cytidine 5'-diphospho)-2-C-methyl-D-erythritol kinase (EC 2.7.1.148). Genes: ispE (DFR70_102256, A0A318K7C8)
  4-CDP-2-C-methyl-D-erythritol + ATP = 4-CDP-2-C-methyl-D-erythritol 2-phosphate + ADP + H(+) [RHEA:18437]
Step 4 of 6: 2-C-methyl-D-erythritol 2,4-cyclodiphosphate synthase (EC 4.6.1.12). Genes: ispF (DFR70_103809, A0A318KIR0)
  4-CDP-2-C-methyl-D-erythritol 2-phosphate = 2-C-methyl-D-erythritol 2,4-cyclic diphosphate + CMP [RHEA:23864]
Step 5 of 6: (E)-4-hydroxy-3-methylbut-2-enyl-diphosphate synthase (flavodoxin) (EC 1.17.7.3). Genes: ispG (DFR70_109172, A0A318JVC4), ispG (DFR70_105154, A0A318JZ09), ispG (DFR70_1011136, A0A318KHG3)
  (2E)-4-hydroxy-3-methylbut-2-enyl diphosphate + oxidized [flavodoxin] + H2O + 2 H(+) = 2-C-methyl-D-erythritol 2,4-cyclic diphosphate + reduced [flavodoxin] [RHEA:43604]
Step 6 of 6: 4-hydroxy-3-methylbut-2-enyl diphosphate reductase (EC 1.17.7.4). Genes: ispH (DFR70_1011137, A0A318KHR0)
  isopentenyl diphosphate + 2 oxidized [2Fe-2S]-[ferredoxin] + H2O = (2E)-4-hydroxy-3-methylbut-2-enyl diphosphate + 2 reduced [2Fe-2S]-[ferredoxin] + 2 H(+) [RHEA:24488]
  dimethylallyl diphosphate + 2 oxidized [2Fe-2S]-[ferredoxin] + H2O = (2E)-4-hydroxy-3-methylbut-2-enyl diphosphate + 2 reduced [2Fe-2S]-[ferredoxin] + 2 H(+) [RHEA:24825]
Step 6 of 6: 4-hydroxy-3-methylbut-2-enyl diphosphate reductase (EC 1.17.7.4). Genes: ispH (DFR70_109173, A0A318K029), ispH (DFR70_102439, A0A318K760)
  dimethylallyl diphosphate + 2 oxidized [2Fe-2S]-[ferredoxin] + H2O = (2E)-4-hydroxy-3-methylbut-2-enyl diphosphate + 2 reduced [2Fe-2S]-[ferredoxin] + 2 H(+) [RHEA:24825]
  isopentenyl diphosphate + 2 oxidized [2Fe-2S]-[ferredoxin] + H2O = (2E)-4-hydroxy-3-methylbut-2-enyl diphosphate + 2 reduced [2Fe-2S]-[ferredoxin] + 2 H(+) [RHEA:24488]
